# Biosynthesis of various plant secondary metabolites - Alkalicoccus halolimnae
KEGG pathway ahal00999
Organism: Alkalicoccus halolimnae (Prokaryotes > Bacteria > Bacilli > Alkalicoccus)
Genes are placed on KEGG's reference pathway by orthology. The organism may not use every step.
Class: Metabolism > Biosynthesis of other secondary metabolites

Reactions
- L-Methionine => S-Adenosyl-L-methionine. Orthophosphate + Diphosphate + S-Adenosyl-L-methionine <=> ATP + L-Methionine + H2O (R00177, EC 2.5.1.6). Catalysed by S-adenosylmethionine synthetase: metK (FTX54_013260).
- cis-beta-D-Glucosyl-2-hydroxycinnamate => cis-2-Hydroxycinnamate. cis-beta-D-Glucosyl-2-hydroxycinnamate + H2O <=> cis-2-Hydroxycinnamate + D-Glucose (R04998, EC 3.2.1.21). Catalysed by beta-glucosidase: FTX54_000945.
- 3-Dehydroshikimate => 3,5-Dehydroshikimate. 3-Dehydroshikimate + NADP+ <=> 3,5-Dehydroshikimate + NADPH + H+ (R12885, EC 1.1.1.25). Catalysed by shikimate dehydrogenase: aroE (FTX54_006850).

Compounds on the reference map, across all species
S-Adenosyl-L-methionine; Acetyl-CoA; Oxaloacetate; L-Aspartate; L-Methionine; Phosphoenolpyruvate; L-Tryptophan; L-Phenylalanine; L-Tyrosine; Malonyl-CoA; Anthranilate; Agmatine; p-Coumaroyl-CoA; Chorismate; Prephenate; Caffeoyl-CoA; Geranylgeranyl diphosphate; Feruloyl-CoA; trans-Cinnamate; trans,trans-Farnesyl diphosphate; Indole; Shikimate; Coniferyl alcohol; Squalene; Bergaptol; Xanthotoxol; (S)-2,3-Epoxysqualene; 1-O-Galloyl-beta-D-glucose; 3-(2-Hydroxyphenyl)propanoate; Gallate; Scopolin; Bergapten; Scopoletin; trans-2-Hydroxycinnamate; Xanthotoxin; Isopimpinellin; Dihydrocoumarin; 3-Dehydroshikimate; 5-Hydroxyxanthotoxin; Indoleglycerol phosphate; p-Coumaroylagmatine; Pentagalloylglucose; DIMBOA-glucoside; trans-beta-D-Glucosyl-2-hydroxycinnamate; Nicotianamine; (+)-Pinoresinol; cis-2-Hydroxycinnamate; cis-beta-D-Glucosyl-2-hydroxycinnamate; Coumarin; Zeaxanthin; Dronabinol; Cannabidiol; Gramine; Hordatine A; Hordatine B; Crocetin; Crocin; beta-Amyrin; Echinocystic acid; Ginsenoside Rg1; Quillaic acid; Angelicin; Esculetin; Fraxetin; Marmesin; Psoralen; Scoparone; Umbelliferone; Deoxypodophyllotoxin; Dihydroanhydropodorhizol; Lariciresinol; Matairesinol; Cannabidiolic acid; Podophyllotoxin; 3-Hydroxyindolin-2-one; Indolin-2-one; 2'-Deoxymugineic acid; 3''-Deamino-3''-oxonicotianamine; Mugineic acid; 3-Epihydroxymugineic acid; 3-Epihydroxy-2'-deoxymugineic acid; HBOA; DIBOA; DIBOA-glucoside; Picrocrocin; Safranal; Oleanolic acid; trans-Crocetin (beta-D-glucosyl) (beta-D-gentibiosyl) ester; TRIBOA-glucoside; Isoscopoletin; Osthenol; Demethylsuberosin; Secoisolariciresinol; Feruloylagmatine; (+)-Columbianetin; Crocetin dialdehyde; (3S)-3-Hydroxycyclocitral; Dammarenediol-II; beta-D-Glucosyl crocetin; Bis(beta-D-glucosyl) crocetin; beta-D-Gentiobiosyl crocetin; Cannabigerolate; 3,5,7-Trioxododecanoyl-CoA; 2,4-Dihydroxy-6-pentylbenzoate; (-)-Lariciresinol; (-)-Pinoresinol; (+)-Secoisolariciresinol; Ginsenoside Rb1; Protopanaxadiol; Protopanaxatriol; Ginsenoside Rd; Ginsenoside Rg3; Ginsenoside F2; Ginsenoside F1; beta-Citraurin; Bursehernin; (-)-5'-Demethylyatein; Pluviatolide; 6-Hydroxyferuloyl-CoA; 3-(Aminomethyl)indole; (1H-Indol-3-yl)-N-methylmethanamine; Delta9-Tetrahydrocannabinolate; Sideretin; 2,4-Dihydroxycinnamoyl-CoA; Ginsenoside C-K; (20S)-Ginsenoside Rh2; Ginsenoside Rh1; Bergamottin; Epoxybergamottin; 6',7'-Dihydroxybergamottin; 3,5-Dehydroshikimate; 5,8-Dihydroxypsoralen; 8-Hydroxybergapten; 6,7,8-Trihydroxycoumarin; Quillaic acid 3-O-beta-D-glucuronide; Quillaic acid 3-O-beta-D-galactosyl-1,2-beta-D-glucuronide; Quillaic acid 3-O-beta-D-xylosyl-1,3-(beta-D-galactosyl-1,2)-beta-D-glucuronide; Quillaic acid 3-O-alpha-L-rhamnosyl-1,3-(beta-D-galactosyl-1,2)-beta-D-glucuronide; Quillaic acid 3-O-beta-D-xylosyl-1,3-(beta-D-galactosyl-1,2)-beta-D-glucuronide-28-O-beta-D-fucoside; Quillaic acid 3-O-alpha-L-rhamnosyl-1,3-(beta-D-galactosyl-1,2)-beta-D-glucuronide-28-O-beta-D-fucoside; Quillaic acid 3-O-beta-D-xylosyl-1,3-(beta-D-galactosyl-1,2)-beta-D-glucuronide-28-O-alpha-L-rhamnosyl-1,2-beta-D-fucoside; Quillaic acid 3-O-alpha-L-rhamnosyl-1,3-(beta-D-galactosyl-1,2)-beta-D-glucuronide-28-O-alpha-L-rhamnosyl-1,2-beta-D-fucoside; Quillaic acid 3-O-beta-D-xylosyl-1,3-(beta-D-galactosyl-1,2)-beta-D-glucuronide-28-O-beta-D-xylosyl-1,4-alpha-L-rhamnosyl-1,2-beta-D-fucoside; Quillaic acid 3-O-alpha-L-rhamnosyl-1,3-(beta-D-galactosyl-1,2)-beta-D-glucuronide-28-O-beta-D-xylosyl-1,4-alpha-L-rhamnosyl-1,2-beta-D-fucoside; Quillaic acid 3-O-beta-D-xylosyl-1,3-(beta-D-galactosyl-1,2)-beta-D-glucuronide-28-O-beta-D-xylosyl-1,3-beta-D-xylosyl-1,4-alpha-L-rhamnosyl-1,2-beta-D-fucoside; Quillaic acid 3-O-alpha-L-rhamnosyl-1,3-(beta-D-galactosyl-1,2)-beta-D-glucuronide-28-O-beta-D-xylosyl-1,3-beta-D-xylosyl-1,4-alpha-L-rhamnosyl-1,2-beta-D-fucoside; Quillaic acid 3-O-beta-D-xylosyl-1,3-(beta-D-galactosyl-1,2)-beta-D-glucuronide-28-O-beta-D-apiosyl-1,3-beta-D-xylosyl-1,4-alpha-L-rhamnosyl-1,2-beta-D-fucoside; Quillaic acid 3-O-alpha-L-rhamnosyl-1,3-(beta-D-galactosyl-1,2)-beta-D-glucuronide-28-O-beta-D-apiosyl-1,3-beta-D-xylosyl-1,4-alpha-L-rhamnosyl-1,2-beta-D-fucoside; Quillaic acid 3-O-beta-D-xylosyl-1,3-(beta-D-galactosyl-1,2)-beta-D-glucuronide 28-O-beta-D-apiosyl-1,3-beta-D-xylosyl-1,4-(beta-D-glucosyl-1,3)-alpha-L-rhamnosyl-1,2-(alpha-L-rhamnosyl-1,3)-4-O-acetyl-beta-D-fucoside

Related pathways
- Glycolysis / Gluconeogenesis; Citrate cycle (TCA cycle); Cysteine and methionine metabolism; Phenylalanine, tyrosine and tryptophan biosynthesis; Terpenoid backbone biosynthesis
